Organism: Davidia involucrata
Source: MapMan bin assignment (PLAZA 5.0)

Genes assigned to this bin (3):
- Dinv10591
- Dinv21770
- Dinv29765

MapMan bin: Protein biosynthesis > translation initiation > Pre-Initiation Complex (PIC) module > eIF2 Met-tRNA binding factor activity > eIF2 Met-tRNA binding factor complex > component eIF2-alpha
Identifier: 17.4.1.2.1.1
Parent bin: Protein biosynthesis > translation initiation > Pre-Initiation Complex (PIC) module > eIF2 Met-tRNA binding factor activity > eIF2 Met-tRNA binding factor complex
